Organism: Zea mays
Source: MapMan bin assignment (PLAZA 5.0)

Acid decarboxylase (14):
LOC100191862, LOC100193447, LOC100272553, LOC100273781, LOC100279339, LOC100284854, LOC103630226, LOC103634175, LOC103636518, Zm00001eb056090, Zm00001eb271670, Zm00001eb289340, Zm00001eb315590, Zm00001eb431770

/ synthetase (2):
- LOC542159 (bifunctional polymyxin resistance arnA protein)
- LOC100282841 (bifunctional polymyxin resistance arnA protein)

MapMan bin: Carbohydrate metabolism > nucleotide sugar biosynthesis > UDP-D-xylose biosynthesis
Identifier: 3.13.5
Parent bin: Carbohydrate metabolism > nucleotide sugar biosynthesis
Child terms with annotated genes: Carbohydrate metabolism > nucleotide sugar biosynthesis > UDP-D-xylose biosynthesis > UDP-D-glucuronic acid decarboxylase (14); Carbohydrate metabolism > nucleotide sugar biosynthesis > UDP-D-xylose biosynthesis > UDP-D-apiose / UPD-D-xylose synthetase (2)
